A KEGG organism pathway
Organism: Xanthomonas oryzae pv. oryzicola BLS256 (Prokaryotes > Bacteria > other Gammaproteobacteria > Xanthomonas)
Derived from the reference map by orthology, which does not show that the pathway is active here.

[Reactions]
Benzoyl phosphate => Benzoate. Benzoyl phosphate + H2O <=> Benzoate + Orthophosphate (R01421, EC 3.6.1.7). Catalysed by acylphosphatase: XOC_0992.
Vanillate => 3,4-Dihydroxybenzoate. Vanillate + Oxygen + NADH + H+ <=> 3,4-Dihydroxybenzoate + NAD+ + H2O + Formaldehyde (R05274, EC 1.14.13.82). Catalysed by vanillate monooxygenase: XOC_4549; vanillate monooxygenase ferredoxin subunit: XOC_4550.
4-Hydroxybenzaldehyde => 4-Hydroxybenzoate. 4-Hydroxybenzaldehyde + NAD+ + H2O <=> 4-Hydroxybenzoate + NADH + H+ (R01293, EC 1.2.1.28). Catalysed by benzaldehyde dehydrogenase (NAD): XOC_4559.
Links Ferulate and Feruloyl-CoA. Ferulate + CoA + ATP <=> Feruloyl-CoA + Products of ATP breakdown (R05744, EC 6.2.1.34). Catalysed by trans-feruloyl-CoA synthase: XOC_0932.
Benzaldehyde => Benzoate. Benzaldehyde + NAD+ + H2O <=> Benzoate + NADH + H+ (R01419, EC 1.2.1.28). Catalysed by benzaldehyde dehydrogenase (NAD): XOC_4559.

[Other genes on the map]
XOC_0934: P-hydroxycinnamoyl CoA hydratase [K18383; EC 4.1.2.61]

The pathway described above: Aminobenzoate degradation - Xanthomonas oryzae pv. oryzicola BLS256
KEGG pathway xor00627
Class: Metabolism > Xenobiotics biodegradation and metabolism
